Organism: Capra hircus. Proteins placed by automatic annotation (unreviewed entries).

Member: alpha-1,3-mannosyl-glycoprotein 2-beta-N-acetylglucosaminyltransferase (EC 2.4.1.101). Genes: MGAT1 (A0A452DZX1)
  N(4)-(alpha-D-Man-(1->3)-[alpha-D-Man-(1->3)-[alpha-D-Man-(1->6)]-alpha-D-Man-(1->6)]-beta-D-Man-(1->4)-beta-D-GlcNAc-(1->4)-beta-D-GlcNAc)-L-asparaginyl-[protein] (N-glucan mannose isomer 5A1,2) + UDP-N-acetyl-alpha-D-glucosamine = N(4)-{beta-D-GlcNAc-(1->2)-alpha-D-Man-(1->3)-[alpha-D-Man-(1->3)-[alpha-D-Man-(1->6)]-alpha-D-Man-(1->6)]-beta-D-Man-(1->4)-beta-D-GlcNAc-(1->4)-beta-D-GlcNAc}-L-asparaginyl-[protein] + UDP + H(+) [RHEA:11456]
Member: alpha-1,6-mannosyl-glycoprotein 2-beta-N-acetylglucosaminyltransferase (EC 2.4.1.143). Genes: MGAT2 (A0A452E5V4)
  an N(4)-{beta-D-GlcNAc-(1->2)-alpha-D-Man-(1->3)-[alpha-D-Man-(1->6)]-beta-D-Man-(1->4)-beta-D-GlcNAc-(1->4)-beta-D-GlcNAc}-L-asparaginyl-[protein] + UDP-N-acetyl-alpha-D-glucosamine = N(4)-{beta-D-GlcNAc-(1->2)-alpha-D-Man-(1->3)-[beta-D-GlcNAc-(1->2)-alpha-D-Man-(1->6)]-beta-D-Man-(1->4)-beta-D-GlcNAc-(1->4)-beta-D-GlcNAc}-L-asparaginyl-[protein] + UDP + H(+) [RHEA:12941]
Member: glycoprotein 6-alpha-L-fucosyltransferase (EC 2.4.1.68). Genes: FUT8 (A0A452DUT6)
  N(4)-{beta-D-GlcNAc-(1->2)-alpha-D-Man-(1->3)-[beta-D-GlcNAc-(1->2)-alpha-D-Man-(1->6)]-beta-D-Man-(1->4)-beta-D-GlcNAc-(1->4)-beta-D-GlcNAc}-L-asparaginyl-[protein] + GDP-beta-L-fucose = an N(4)-{beta-D-GlcNAc-(1->2)-alpha-D-Man-(1->3)-[beta-D-GlcNAc-(1->2)-alpha-D-Man-(1->6)]-beta-D-Man-(1->4)-beta-D-GlcNAc-(1->4)-[alpha-L-Fuc-(1->6)]-beta-D-GlcNAc}-L-asparaginyl-[protein] + GDP + H(+) [RHEA:12985]
Member: UDP-N-acetylglucosamine--dolichyl-phosphate N-acetylglucosaminephosphotransferase (EC 2.7.8.15). Genes: DPAGT1 (A0A452EAI2)
  a di-trans,poly-cis-dolichyl phosphate + UDP-N-acetyl-alpha-D-glucosamine = an N-acetyl-alpha-D-glucosaminyl-diphospho-di-trans,poly-cis-dolichol + UMP [RHEA:13289]
Member: dolichyldiphosphatase (EC 3.6.1.43). Genes: DOLPP1 (A0A452FQ97)
  a di-trans,poly-cis-dolichyl diphosphate + H2O = a di-trans,poly-cis-dolichyl phosphate + phosphate + H(+) [RHEA:14385]
Member: xylosylprotein 4-beta-galactosyltransferase (EC 2.4.1.133). Genes: B4GALT7 (A0A452F2C7)
  3-O-(beta-D-xylosyl)-L-seryl-[protein] + UDP-alpha-D-galactose = 3-O-(beta-D-galactosyl-(1->4)-beta-D-xylosyl)-L-seryl-[protein] + UDP + H(+) [RHEA:15297]
Member: N-acetylgalactosaminide beta-1,3-galactosyltransferase (EC 2.4.1.122). Genes: C1GALT1 (A0A452G275)
  an N-acetyl-alpha-D-galactosaminyl derivative + UDP-alpha-D-galactose = a beta-D-galactosyl-(1->3)-N-acetyl-alpha-D-galactosaminyl derivative + UDP + H(+) [RHEA:15621]
  a 3-O-[N-acetyl-alpha-D-galactosaminyl]-L-threonyl-[protein] + UDP-alpha-D-galactose = a 3-O-[beta-D-galactosyl-(1->3)-N-acetyl-alpha-D-galactosaminyl]-L-threonyl-[protein] + UDP + H(+) [RHEA:56196]
  a 3-O-[N-acetyl-alpha-D-galactosaminyl]-L-seryl-[protein] + UDP-alpha-D-galactose = a 3-O-[beta-D-galactosyl-(1->3)-N-acetyl-alpha-D-galactosaminyl]-L-seryl-[protein] + UDP + H(+) [RHEA:56200]
Member: N-acetylgalactosaminide beta-1,3-galactosyltransferase (EC 2.4.1.122). Genes: C1GALT1 (A0A452G1H5)
  an N-acetyl-alpha-D-galactosaminyl derivative + UDP-alpha-D-galactose = a beta-D-galactosyl-(1->3)-N-acetyl-alpha-D-galactosaminyl derivative + UDP + H(+) [RHEA:15621]
  a 3-O-[N-acetyl-alpha-D-galactosaminyl]-L-seryl-[protein] + UDP-alpha-D-galactose = a 3-O-[beta-D-galactosyl-(1->3)-N-acetyl-alpha-D-galactosaminyl]-L-seryl-[protein] + UDP + H(+) [RHEA:56200]
  a 3-O-[N-acetyl-alpha-D-galactosaminyl]-L-threonyl-[protein] + UDP-alpha-D-galactose = a 3-O-[beta-D-galactosyl-(1->3)-N-acetyl-alpha-D-galactosaminyl]-L-threonyl-[protein] + UDP + H(+) [RHEA:56196]
Member: alpha-1,6-mannosyl-glycoprotein 6-beta-N-acetylglucosaminyltransferase (EC 2.4.1.155). Genes: MGAT5B (A0A452F213), MGAT5 (A0A452GB31)
  N(4)-{beta-D-GlcNAc-(1->2)-[beta-D-GlcNAc-(1->4)]-alpha-D-Man-(1->3)-[beta-D-GlcNAc-(1->2)-alpha-D-Man-(1->6)]-beta-D-Man-(1->4)-beta-D-GlcNAc-(1->4)-beta-D-GlcNAc}-L-asparaginyl-[protein] + UDP-N-acetyl-alpha-D-glucosamine = N(4)-{beta-D-GlcNAc-(1->2)-[beta-D-GlcNAc-(1->4)]-alpha-D-Man-(1->3)-[beta-D-GlcNAc-(1->2)-[beta-D-GlcNAc-(1->6)]-alpha-D-Man-(1->6)]-beta-D-Man-(1->4)-beta-D-GlcNAc-(1->4)-beta-D-GlcNAc}-L-asparaginyl-[protein] + UDP + H(+) [RHEA:16921]
Member: dolichyl-phosphate-mannose--protein mannosyltransferase (EC 2.4.1.109). Genes: POMT2 (A0A452FJW3), POMT1 (A0A452FYP5)
  a di-trans,poly-cis-dolichyl beta-D-mannosyl phosphate + L-seryl-[protein] = 3-O-(alpha-D-mannosyl)-L-seryl-[protein] + a di-trans,poly-cis-dolichyl phosphate + H(+) [RHEA:17377]
  a di-trans,poly-cis-dolichyl beta-D-mannosyl phosphate + L-threonyl-[protein] = 3-O-(alpha-D-mannosyl)-L-threonyl-[protein] + a di-trans,poly-cis-dolichyl phosphate + H(+) [RHEA:53396]
Member: N-acetyllactosamine synthase (EC 2.4.1.90); beta-N-acetylglucosaminylglycopeptide beta-1,4-galactosyltransferase (EC 2.4.1.38). Genes: B4GALT1 (E9NRZ3), B4GALT4 (A0A452FBR5)
  N-acetyl-D-glucosamine + UDP-alpha-D-galactose = beta-D-galactosyl-(1->4)-N-acetyl-D-glucosamine + UDP + H(+) [RHEA:17745]
  an N-acetyl-beta-D-glucosaminyl derivative + UDP-alpha-D-galactose = a beta-D-galactosyl-(1->4)-N-acetyl-beta-D-glucosaminyl derivative + UDP + H(+) [RHEA:22932]
  a neolactoside IV(3)-beta-GlcNAc-nLc4Cer + UDP-alpha-D-galactose = a neolactoside nLc6Cer + UDP + H(+) [RHEA:62548]
  a beta-D-glucosylceramide + UDP-alpha-D-galactose = a beta-D-galactosyl-(1->4)-beta-D-glucosyl-(1<->1)-ceramide + UDP + H(+) [RHEA:62552]
Member: N-acetyllactosamine synthase (EC 2.4.1.90); beta-N-acetylglucosaminylglycopeptide beta-1,4-galactosyltransferase (EC 2.4.1.38). Genes: B4GALT2 (A0A452DY26)
  N-acetyl-D-glucosamine + UDP-alpha-D-galactose = beta-D-galactosyl-(1->4)-N-acetyl-D-glucosamine + UDP + H(+) [RHEA:17745]
  an N-acetyl-beta-D-glucosaminyl derivative + UDP-alpha-D-galactose = a beta-D-galactosyl-(1->4)-N-acetyl-beta-D-glucosaminyl derivative + UDP + H(+) [RHEA:22932]
  a beta-D-glucosylceramide + UDP-alpha-D-galactose = a beta-D-galactosyl-(1->4)-beta-D-glucosyl-(1<->1)-ceramide + UDP + H(+) [RHEA:62552]
  a neolactoside IV(3)-beta-GlcNAc-nLc4Cer + UDP-alpha-D-galactose = a neolactoside nLc6Cer + UDP + H(+) [RHEA:62548]
Member: N-acetyllactosamine synthase (EC 2.4.1.90); neolactotriaosylceramide beta-1,4-galactosyltransferase (EC 2.4.1.275); beta-N-acetylglucosaminylglycopeptide beta-1,4-galactosyltransferase (EC 2.4.1.38). Genes: B4GALT3 (A0A452F8H0)
  N-acetyl-D-glucosamine + UDP-alpha-D-galactose = beta-D-galactosyl-(1->4)-N-acetyl-D-glucosamine + UDP + H(+) [RHEA:17745]
  a beta-D-GlcNAc-(1->3)-beta-D-Gal-(1->4)-beta-D-Glc-(1<->1)-Cer(d18:1(4E)) + UDP-alpha-D-galactose = a neolactoside nLc4Cer(d18:1(4E)) + UDP + H(+) [RHEA:31499]
  an N-acetyl-beta-D-glucosaminyl derivative + UDP-alpha-D-galactose = a beta-D-galactosyl-(1->4)-N-acetyl-beta-D-glucosaminyl derivative + UDP + H(+) [RHEA:22932]
  a beta-D-glucosylceramide + UDP-alpha-D-galactose = a beta-D-galactosyl-(1->4)-beta-D-glucosyl-(1<->1)-ceramide + UDP + H(+) [RHEA:62552]
  a neolactoside IV(3)-beta-GlcNAc-nLc4Cer + UDP-alpha-D-galactose = a neolactoside nLc6Cer + UDP + H(+) [RHEA:62548]
Member: N-acetylglucosaminyl-proteoglycan 4-beta-glucuronosyltransferase (EC 2.4.1.225). Genes: EXT1 (A0A452DZD3)
  3-O-{alpha-D-GlcNAc-[(1->4)-beta-D-GlcA-(1->4)-alpha-D-GlcNAc](n)-(1->4)-beta-D-GlcA-(1->3)-beta-D-Gal-(1->3)-beta-D-Gal-(1->4)-beta-D-Xyl}-L-seryl-[protein] + UDP-alpha-D-glucuronate = 3-O-{[(1->4)-beta-D-GlcA-(1->4)-alpha-D-GlcNAc](n+1)-(1->4)-beta-D-GlcA-(1->3)-beta-D-Gal-(1->3)-beta-D-Gal-(1->4)-beta-D-Xyl}-L-seryl-[protein] + UDP + H(+) [RHEA:20908]
Member: dolichyl-phosphate beta-D-mannosyltransferase (EC 2.4.1.83). Genes: DPM1 (A0A452FXS3)
  a di-trans,poly-cis-dolichyl phosphate + GDP-alpha-D-mannose = a di-trans,poly-cis-dolichyl beta-D-mannosyl phosphate + GDP [RHEA:21184]
Member: dolichyl-diphosphooligosaccharide--protein glycotransferase (EC 2.4.99.18). Genes: STT3B (A0A452EGI2), STT3A (A0A452FZ49)
  a di-trans,poly-cis-dolichyl diphosphooligosaccharide + L-asparaginyl-[protein] = N(4)-(oligosaccharide-(1->4)-N-acetyl-beta-D-glucosaminyl-(1->4)-N-acetyl-beta-D-glucosaminyl)-L-asparaginyl-[protein] + a di-trans,poly-cis-dolichyl diphosphate + H(+) [RHEA:22980]
Member: galactosylgalactosylxylosylprotein 3-beta-glucuronosyltransferase (EC 2.4.1.135). Genes: B3GAT3 (G1DGA2), B3GAT1 (A0A452EZX0), B3GAT2 (A0A452F542), LOC108636856 (A0A452G279)
  3-O-(beta-D-galactosyl-(1->3)-beta-D-galactosyl-(1->4)-beta-D-xylosyl)-L-seryl-[protein] + UDP-alpha-D-glucuronate = 3-O-(beta-D-GlcA-(1->3)-beta-D-Gal-(1->3)-beta-D-Gal-(1->4)-beta-D-Xyl)-L-seryl-[protein] + UDP + H(+) [RHEA:24168]
Member: GDP-Man:Man2GlcNAc2-PP-dolichol alpha-1,6-mannosyltransferase (EC 2.4.1.257); GDP-Man:Man1GlcNAc2-PP-dolichol alpha-1,3-mannosyltransferase (EC 2.4.1.132). Genes: ALG2 (A0A452ELU1)
  an alpha-D-Man-(1->3)-beta-D-Man-(1->4)-beta-D-GlcNAc-(1->4)-alpha-D-GlcNAc-diphospho-di-trans,poly-cis-dolichol + GDP-alpha-D-mannose = an alpha-D-Man-(1->3)-[alpha-D-Man-(1->6)]-beta-D-Man-(1->4)-beta-D-GlcNAc-(1->4)-alpha-D-GlcNAc-diphospho-di-trans,poly-cis-dolichol + GDP + H(+) [RHEA:29519]
  a beta-D-Man-(1->4)-beta-D-GlcNAc-(1->4)-alpha-D-GlcNAc-diphospho-di-trans,poly-cis-dolichol + GDP-alpha-D-mannose = an alpha-D-Man-(1->3)-beta-D-Man-(1->4)-beta-D-GlcNAc-(1->4)-alpha-D-GlcNAc-diphospho-di-trans,poly-cis-dolichol + GDP + H(+) [RHEA:29515]
  an alpha-D-Man-(1->6)-beta-D-Man-(1->4)-beta-D-GlcNAc-(1->4)-alpha-D-GlcNAc-diphospho-di-trans,poly-cis-dolichol + GDP-alpha-D-mannose = an alpha-D-Man-(1->3)-[alpha-D-Man-(1->6)]-beta-D-Man-(1->4)-beta-D-GlcNAc-(1->4)-alpha-D-GlcNAc-diphospho-di-trans,poly-cis-dolichol + GDP + H(+) [RHEA:79027]
  a beta-D-Man-(1->4)-beta-D-GlcNAc-(1->4)-alpha-D-GlcNAc-diphospho-di-trans,poly-cis-dolichol + GDP-alpha-D-mannose = an alpha-D-Man-(1->6)-beta-D-Man-(1->4)-beta-D-GlcNAc-(1->4)-alpha-D-GlcNAc-diphospho-di-trans,poly-cis-dolichol + GDP + H(+) [RHEA:79023]
Member: GDP-Man:Man3GlcNAc2-PP-dolichol alpha-1,2-mannosyltransferase (EC 2.4.1.131). Genes: ALG11 (A0A452G1B5)
  an alpha-D-Man-(1->3)-[alpha-D-Man-(1->6)]-beta-D-Man-(1->4)-beta-D-GlcNAc-(1->4)-alpha-D-GlcNAc-diphospho-di-trans,poly-cis-dolichol + 2 GDP-alpha-D-mannose = an alpha-D-Man-(1->2)-alpha-D-Man-(1->2)-alpha-D-Man-(1->3)-[alpha-D-Man-(1->6)]-beta-D-Man-(1->4)-beta-D-GlcNAc-(1->4)-alpha-D-GlcNAc-diphospho-di-trans,poly-cis-dolichol + 2 GDP + 2 H(+) [RHEA:29523]
Member: dolichyl-P-Man:Man5GlcNAc2-PP-dolichol alpha-1,3-mannosyltransferase (EC 2.4.1.258). Genes: ALG3 (A0A452ESW1)
  an alpha-D-Man-(1->2)-alpha-D-Man-(1->2)-alpha-D-Man-(1->3)-[alpha-D-Man-(1->6)]-beta-D-Man-(1->4)-beta-D-GlcNAc-(1->4)-alpha-D-GlcNAc-diphospho-di-trans,poly-cis-dolichol + a di-trans,poly-cis-dolichyl beta-D-mannosyl phosphate = an alpha-D-Man-(1->2)-alpha-D-Man-(1->2)-alpha-D-Man-(1->3)-[alpha-D-Man-(1->3)-alpha-D-Man-(1->6)]-beta-D-Man-(1->4)-beta-D-GlcNAc-(1->4)-alpha-D-GlcNAc-diphospho-di-trans,poly-cis-dolichol + a di-trans,poly-cis-dolichyl phosphate + H(+) [RHEA:29527]
Member: dolichyl-P-Man:Man7GlcNAc2-PP-dolichol alpha-1,6-mannosyltransferase (EC 2.4.1.260). Genes: ALG12 (A0A452F5S6)
  an alpha-D-Man-(1->2)-alpha-D-Man-(1->2)-alpha-D-Man-(1->3)-[alpha-D-Man-(1->2)-alpha-D-Man-(1->3)-alpha-D-Man-(1->6)]-beta-D-Man-(1->4)-beta-D-GlcNAc-(1->4)-alpha-D-GlcNAc-diphospho-di-trans,poly-cis-dolichol + a di-trans,poly-cis-dolichyl beta-D-mannosyl phosphate = an alpha-D-Man-(1->2)-alpha-D-Man-(1->2)-alpha-D-Man-(1->3)-[alpha-D-Man-(1->2)-alpha-D-Man-(1->3)-[alpha-D-Man-(1->6)]-alpha-D-Man-(1->6)]-beta-D-Man-(1->4)-beta-D-GlcNAc-(1->4)-alpha-D-GlcNAc-diphospho-di-trans,poly-cis-dolichol + a di-trans,poly-cis-dolichyl phosphate + H(+) [RHEA:29535]
Member: dolichyl-P-Glc:Man9GlcNAc2-PP-dolichol alpha-1,3-glucosyltransferase (EC 2.4.1.267). Genes: ALG6 (A0A452F7I1)
  an alpha-D-Man-(1->2)-alpha-D-Man-(1->2)-alpha-D-Man-(1->3)-[alpha-D-Man-(1->2)-alpha-D-Man-(1->3)-[alpha-D-Man-(1->2)-alpha-D-Man-(1->6)]-alpha-D-Man-(1->6)]-beta-D-Man-(1->4)-beta-D-GlcNAc-(1->4)-alpha-D-GlcNAc-diphospho-di-trans,poly-cis-dolichol + a di-trans,poly-cis-dolichyl beta-D-glucosyl phosphate = an alpha-D-Glc-(1->3)-alpha-D-Man-(1->2)-alpha-D-Man-(1->2)-alpha-D-Man-(1->3)-[alpha-D-Man-(1->2)-alpha-D-Man-(1->3)-[alpha-D-Man-(1->2)-alpha-D-Man-(1->6)]-alpha-D-Man-(1->6)]-beta-D-Man-(1->4)-beta-D-GlcNAc-(1->4)-alpha-D-GlcNAc-diphospho-di-trans,poly-cis-dolichol + a di-trans,poly-cis-dolichyl phosphate + H(+) [RHEA:30635]
Member: glucosylceramide beta-1,4-galactosyltransferase (EC 2.4.1.274). Genes: B4GALT6 (A0A452DL72), B4GALT5 (A0A452EZ83)
  a beta-D-glucosyl-(1<->1')-N-acylsphing-4-enine + UDP-alpha-D-galactose = a beta-D-Gal-(1->4)-beta-D-Glc-(1<->1)-Cer(d18:1(4E)) + UDP + H(+) [RHEA:31495]
Member: protein O-mannose beta-1,4-N-acetylglucosaminyltransferase (EC 2.4.1.312). Genes: POMGNT2 (A0A452ELD2)
  3-O-(alpha-D-mannosyl)-L-threonyl-[protein] + UDP-N-acetyl-alpha-D-glucosamine = 3-O-(N-acetyl-beta-D-glucosaminyl-(1->4)-alpha-D-mannosyl)-L-threonyl-[protein] + UDP + H(+) [RHEA:37663]
Member. Genes: B4GAT1 (A0A452EHU1)
  3-O-[beta-D-Xyl-(1->4)-Rib-ol-P-Rib-ol-P-3-beta-D-GalNAc-(1->3)-beta-D-GlcNAc-(1->4)-(O-6-P-alpha-D-Man)]-Thr-[protein] + UDP-alpha-D-glucuronate = 3-O-[beta-D-GlcA-(1->3)-beta-D-Xyl-(1->4)-Rib-ol-P-Rib-ol-P-3-beta-D-GalNAc-(1->3)-beta-D-GlcNAc-(1->4)-(O-6-P-alpha-D-Man)]-Thr-[protein] + UDP + H(+) [RHEA:46860]
Member. Genes: LOC102178850 (A0A452FUV6)
  a ganglioside GM1 + GDP-beta-L-fucose = a ganglioside Fuc-GM1 + GDP + H(+) [RHEA:48292]
Member: type 1 galactoside alpha-(1,2)-fucosyltransferase (EC 2.4.1.69); type 2 galactoside alpha-(1,2)-fucosyltransferase (EC 2.4.1.344). Genes: LOC102185028 (A0A452ELH8)
  a ganglioside GM1 + GDP-beta-L-fucose = a ganglioside Fuc-GM1 + GDP + H(+) [RHEA:48292]
  a beta-D-Gal-(1->3)-beta-D-GlcNAc-(1->3)-beta-D-Gal-(1->4)-beta-D-Glc-(1<->1')-Cer(d18:1(4E)) + GDP-beta-L-fucose = alpha-L-fucosyl-(1->2)- beta-D-galactosyl-(1->3)-N-acetyl-beta-D-glucosaminyl-(1->3)-beta-D-galactosyl-(1->4)-beta-D-glucosyl-(1<->1')-N-acylsphing-4-enine + GDP + H(+) [RHEA:32175]
  a neolactoside nLc4Cer(d18:1(4E)) + GDP-beta-L-fucose = a neolactoside IV(2)-alpha-Fuc-nLc4Cer(d18:1(4E)) + GDP + H(+) [RHEA:48304]
  beta-D-galactosyl-(1->3)-N-acetyl-D-galactosamine + GDP-beta-L-fucose = alpha-L-fucosyl-(1->2)-beta-D-galactosyl-(1->3)-N-acetyl-D-galactosamine + GDP + H(+) [RHEA:62964]
  a ganglioside GA1 + GDP-beta-L-fucose = a ganglioside Fuc-GA1 + GDP + H(+) [RHEA:48320]
  a beta-D-galactosyl-(1->4)-N-acetyl-beta-D-glucosaminyl derivative + GDP-beta-L-fucose = an alpha-L-Fuc-(1->2)-beta-D-Gal-(1->4)-beta-D-GlcNAc derivative + GDP + H(+) [RHEA:50668]
  a ganglioside GM1 (d18:1(4E)) + GDP-beta-L-fucose = a ganglioside Fuc-GM1 (d18:1(4E)) + GDP + H(+) [RHEA:42040]
  a beta-D-galactosyl-(1->3)-N-acetyl-beta-D-glucosaminyl derivative + GDP-beta-L-fucose = an alpha-L-Fuc-(1->2)-beta-D-Gal-(1->3)-beta-D-GlcNAc derivative + GDP + H(+) [RHEA:50664]
  a globoside GalGb4Cer (d18:1(4E)) + GDP-beta-L-fucose = a globoside Globo-H (d18:1(4E)) + GDP + H(+) [RHEA:42044]
  a lactoside III(4)-a-Fuc-Lc4Cer + GDP-beta-L-fucose = a lactoside IV(2),III(4)-a-[Fuc]2-Lc4Cer + GDP + H(+) [RHEA:62616]
  Lc4Cer + GDP-beta-L-fucose = alpha-L-fucosyl-(1->2)-beta-D-galactosyl-(1->3)-N-acetyl-beta-D-glucosaminyl-(1->3)-beta-D-galactosyl-(1->4)-beta-D-glucosyl-(1<->1')-ceramide + GDP + H(+) [RHEA:48792]
  a neolactoside nLc4Cer + GDP-beta-L-fucose = a neolactoside IV(2)-alpha-Fuc-nLc4Cer + GDP + H(+) [RHEA:48800]
  a ganglioside GD1b + GDP-beta-L-fucose = a ganglioside Fuc-GD1b + GDP + H(+) [RHEA:48324]
Member: type 1 galactoside alpha-(1,2)-fucosyltransferase (EC 2.4.1.69); type 2 galactoside alpha-(1,2)-fucosyltransferase (EC 2.4.1.344). Genes: ENSCHIG00000019772.1 (A0A452FBA0)
  a ganglioside GM1 + GDP-beta-L-fucose = a ganglioside Fuc-GM1 + GDP + H(+) [RHEA:48292]
  a ganglioside GA1 + GDP-beta-L-fucose = a ganglioside Fuc-GA1 + GDP + H(+) [RHEA:48320]
  a beta-D-Gal-(1->3)-beta-D-GlcNAc-(1->3)-beta-D-Gal-(1->4)-beta-D-Glc-(1<->1')-Cer(d18:1(4E)) + GDP-beta-L-fucose = alpha-L-fucosyl-(1->2)- beta-D-galactosyl-(1->3)-N-acetyl-beta-D-glucosaminyl-(1->3)-beta-D-galactosyl-(1->4)-beta-D-glucosyl-(1<->1')-N-acylsphing-4-enine + GDP + H(+) [RHEA:32175]
  a beta-D-galactosyl-(1->4)-N-acetyl-beta-D-glucosaminyl derivative + GDP-beta-L-fucose = an alpha-L-Fuc-(1->2)-beta-D-Gal-(1->4)-beta-D-GlcNAc derivative + GDP + H(+) [RHEA:50668]
  beta-D-galactosyl-(1->3)-N-acetyl-D-galactosamine + GDP-beta-L-fucose = alpha-L-fucosyl-(1->2)-beta-D-galactosyl-(1->3)-N-acetyl-D-galactosamine + GDP + H(+) [RHEA:62964]
  a neolactoside nLc4Cer(d18:1(4E)) + GDP-beta-L-fucose = a neolactoside IV(2)-alpha-Fuc-nLc4Cer(d18:1(4E)) + GDP + H(+) [RHEA:48304]
Member: type 2 galactoside alpha-(1,2)-fucosyltransferase (EC 2.4.1.344); type 1 galactoside alpha-(1,2)-fucosyltransferase (EC 2.4.1.69). Genes: FUT1 (B5AFG2)
  a ganglioside GM1 + GDP-beta-L-fucose = a ganglioside Fuc-GM1 + GDP + H(+) [RHEA:48292]
  a beta-D-galactosyl-(1->4)-N-acetyl-beta-D-glucosaminyl derivative + GDP-beta-L-fucose = an alpha-L-Fuc-(1->2)-beta-D-Gal-(1->4)-beta-D-GlcNAc derivative + GDP + H(+) [RHEA:50668]
  a neolactoside nLc4Cer(d18:1(4E)) + GDP-beta-L-fucose = a neolactoside IV(2)-alpha-Fuc-nLc4Cer(d18:1(4E)) + GDP + H(+) [RHEA:48304]
  beta-D-galactosyl-(1->3)-N-acetyl-D-galactosamine + GDP-beta-L-fucose = alpha-L-fucosyl-(1->2)-beta-D-galactosyl-(1->3)-N-acetyl-D-galactosamine + GDP + H(+) [RHEA:62964]
  a beta-D-Gal-(1->3)-beta-D-GlcNAc-(1->3)-beta-D-Gal-(1->4)-beta-D-Glc-(1<->1')-Cer(d18:1(4E)) + GDP-beta-L-fucose = alpha-L-fucosyl-(1->2)- beta-D-galactosyl-(1->3)-N-acetyl-beta-D-glucosaminyl-(1->3)-beta-D-galactosyl-(1->4)-beta-D-glucosyl-(1<->1')-N-acylsphing-4-enine + GDP + H(+) [RHEA:32175]
  a ganglioside GA1 + GDP-beta-L-fucose = a ganglioside Fuc-GA1 + GDP + H(+) [RHEA:48320]
Member: type 2 galactoside alpha-(1,2)-fucosyltransferase (EC 2.4.1.344); type 1 galactoside alpha-(1,2)-fucosyltransferase (EC 2.4.1.69). Genes: ENSCHIG00000019772.1 (A0A452FB34)
  a ganglioside GM1 + GDP-beta-L-fucose = a ganglioside Fuc-GM1 + GDP + H(+) [RHEA:48292]
  a beta-D-galactosyl-(1->4)-N-acetyl-beta-D-glucosaminyl derivative + GDP-beta-L-fucose = an alpha-L-Fuc-(1->2)-beta-D-Gal-(1->4)-beta-D-GlcNAc derivative + GDP + H(+) [RHEA:50668]
  beta-D-galactosyl-(1->3)-N-acetyl-D-galactosamine + GDP-beta-L-fucose = alpha-L-fucosyl-(1->2)-beta-D-galactosyl-(1->3)-N-acetyl-D-galactosamine + GDP + H(+) [RHEA:62964]
  a ganglioside GA1 + GDP-beta-L-fucose = a ganglioside Fuc-GA1 + GDP + H(+) [RHEA:48320]
  a beta-D-Gal-(1->3)-beta-D-GlcNAc-(1->3)-beta-D-Gal-(1->4)-beta-D-Glc-(1<->1')-Cer(d18:1(4E)) + GDP-beta-L-fucose = alpha-L-fucosyl-(1->2)- beta-D-galactosyl-(1->3)-N-acetyl-beta-D-glucosaminyl-(1->3)-beta-D-galactosyl-(1->4)-beta-D-glucosyl-(1<->1')-N-acylsphing-4-enine + GDP + H(+) [RHEA:32175]
  a neolactoside nLc4Cer(d18:1(4E)) + GDP-beta-L-fucose = a neolactoside IV(2)-alpha-Fuc-nLc4Cer(d18:1(4E)) + GDP + H(+) [RHEA:48304]
Member: polypeptide N-acetylgalactosaminyltransferase (EC 2.4.1.41). Genes: GALNT9 (A0A452DRU8), GALNT7 (A0A452E363), GALNTL6 (A0A452E4A4), GALNT2 (A0A452E4W7), GALNT14 (A0A452EAC0), GALNT15 (A0A452EE99), GALNT12 (A0A452EEI9), GALNT10 (A0A452EYA1), GALNT6 (A0A452EZ78), GALNT3 (A0A452FX69), GALNT16 (A0A452FYX2), GALNT17 (A0A452G1Q9), GALNT11 (A0A452G8Y3)
  L-threonyl-[protein] + UDP-N-acetyl-alpha-D-galactosamine = a 3-O-[N-acetyl-alpha-D-galactosaminyl]-L-threonyl-[protein] + UDP + H(+) [RHEA:52424]
  L-seryl-[protein] + UDP-N-acetyl-alpha-D-galactosamine = a 3-O-[N-acetyl-alpha-D-galactosaminyl]-L-seryl-[protein] + UDP + H(+) [RHEA:23956]
Member: ditrans,polycis-polyprenyl diphosphate synthase [(2E,6E)-farnesyl diphosphate specific] (EC 2.5.1.87). Genes: ENSCHIG00000011798.1 (A0A452E9Y2), NUS1 (A0A452G2N7)
  n isopentenyl diphosphate + (2E,6E)-farnesyl diphosphate = a di-trans,poly-cis-polyprenyl diphosphate + n diphosphate [RHEA:53008]
Member: dolichyl-phosphate-mannose--protein mannosyltransferase (EC 2.4.1.109). Genes: POMT1 (A0A452FXV7)
  a di-trans,poly-cis-dolichyl beta-D-mannosyl phosphate + L-threonyl-[protein] = 3-O-(alpha-D-mannosyl)-L-threonyl-[protein] + a di-trans,poly-cis-dolichyl phosphate + H(+) [RHEA:53396]
  a di-trans,poly-cis-dolichyl beta-D-mannosyl phosphate + L-seryl-[protein] = 3-O-(alpha-D-mannosyl)-L-seryl-[protein] + a di-trans,poly-cis-dolichyl phosphate + H(+) [RHEA:17377]
Member: D-ribitol-5-phosphate cytidylyltransferase (EC 2.7.7.40). Genes: CRPPA (A0A452G144)
  D-ribulose 5-phosphate + CTP + H(+) = CDP-D-ribulose + diphosphate [RHEA:53612]
  D-ribitol 5-phosphate + CTP + H(+) = CDP-L-ribitol + diphosphate [RHEA:12456]
  D-ribose 5-phosphate + CTP + H(+) = CDP-D-ribose + diphosphate [RHEA:53872]
Member. Genes: POMGNT1 (A0A452EN13)
  3-O-(alpha-D-mannosyl)-L-threonyl-[protein] + UDP-N-acetyl-alpha-D-glucosamine = 3-O-(N-acetyl-beta-D-glucosaminyl-(1->2)-alpha-D-mannosyl)-L-threonyl-[protein] + UDP + H(+) [RHEA:54128]
Member. Genes: FUT7 (A0A452E2G3)
  an N-acetyl-alpha-neuraminyl-(2->3)-beta-D-galactosyl-(1->4)-N-acetyl-beta-D-glucosaminyl derivative + GDP-beta-L-fucose = an alpha-Neu5Ac-(2->3)-beta-D-Gal-(1->4)-[alpha-L-Fuc-(1->3)]-beta-D-GlcNAc derivative + GDP + H(+) [RHEA:56076]
Member: 4-galactosyl-N-acetylglucosaminide 3-alpha-L-fucosyltransferase (EC 2.4.1.152). Genes: FUT9 (A0A452DQD9)
  an N-acetyl-alpha-neuraminyl-(2->3)-beta-D-galactosyl-(1->4)-N-acetyl-beta-D-glucosaminyl derivative + GDP-beta-L-fucose = an alpha-Neu5Ac-(2->3)-beta-D-Gal-(1->4)-[alpha-L-Fuc-(1->3)]-beta-D-GlcNAc derivative + GDP + H(+) [RHEA:56076]
  a beta-D-galactosyl-(1->4)-N-acetyl-beta-D-glucosaminyl derivative + GDP-beta-L-fucose = a beta-D-galactosyl-(1->4)-[alpha-L-fucosyl-(1->3)]-N-acetyl-beta-D-glucosaminyl derivative + GDP + H(+) [RHEA:14257]
  a neolactoside nLc4Cer + GDP-beta-L-fucose = a neolactoside III(3)-alpha-Fuc-nLc4Cer + GDP + H(+) [RHEA:48376]
  an alpha-Neu5Ac-(2->3)-beta-D-Gal-(1->4)-beta-D-GlcNAc-(1->3)-beta-D-Gal-(1->4)-beta-D-GlcNAc derivative + GDP-beta-L-fucose = an alpha-Neu5Ac-(2->3)-beta-D-Gal-(1->4)-beta-D-GlcNAc-(1->3)-beta-D-Gal-(1->4)-[alpha-L-Fuc-(1->3)]-beta-D-GlcNAc derivative + GDP + H(+) [RHEA:68044]
  alpha-N-glycoloylneuraminosyl-(2->3)-beta-D-galactosyl-(1->4)-N-acetyl-beta-D-glucosaminyl-(1->3)-beta-D-galactosyl-(1->4)-N-acetyl-beta-D-glucosaminyl-(1->3)-beta-D-galactosyl-(1->4)-beta-D-glucosyl-(1<->1')-ceramide + GDP-beta-L-fucose = alpha-N-glycoloylneuraminosyl-(2->3)-beta-D-galactosyl-(1->4)-N-acetyl-beta-D-glucosaminyl-(1->3)-beta-D-galactosyl-(1->4)-[alpha-L-fucosyl-(1->3)]-N-acetyl-beta-D-glucosaminyl-(1->3)-beta-D-galactosyl-(1->4)-beta-D-glucosyl-(1<->1')-ceramide + GDP + H(+) [RHEA:48388]
  alpha-D-galactosyl-(1->3)-beta-D-galactosyl-(1->4)-N-acetyl-beta-D-glucosaminyl-(1->3)-beta-D-galactosyl-(1->4)-beta-D-glucosyl-(1<->1')-ceramide + GDP-beta-L-fucose = a neolactoside IV(3)-alpha-Gal,III(3)-alpha-Fuc-nLc4Cer + GDP + H(+) [RHEA:48380]
  beta-D-Gal-(1->4)-beta-D-GlcNAc-(1->3)-beta-D-Gal-(1->4)-D-Glc + GDP-beta-L-fucose = beta-D-Gal-(1->4)-[alpha-L-Fuc-(1->3)]-beta-D-GlcNAc-(1->3)-beta-D-Gal-(1->4)-D-Glc + GDP + H(+) [RHEA:77187]
  an alpha-L-Fuc-(1->2)-beta-D-Gal-(1->4)-beta-D-GlcNAc derivative + GDP-beta-L-fucose = an alpha-L-Fuc-(1->2)-beta-D-Gal-(1->4)-[alpha-L-Fuc-(1->3)]-beta-D-GlcNAc derivative + GDP + H(+) [RHEA:77191]
Member: 4-galactosyl-N-acetylglucosaminide 3-alpha-L-fucosyltransferase (EC 2.4.1.152); 3-galactosyl-N-acetylglucosaminide 4-alpha-L-fucosyltransferase (EC 2.4.1.65). Genes: LOC102181295 (A0A452FA54)
  an N-acetyl-alpha-neuraminyl-(2->3)-beta-D-galactosyl-(1->4)-N-acetyl-beta-D-glucosaminyl derivative + GDP-beta-L-fucose = an alpha-Neu5Ac-(2->3)-beta-D-Gal-(1->4)-[alpha-L-Fuc-(1->3)]-beta-D-GlcNAc derivative + GDP + H(+) [RHEA:56076]
  a beta-D-galactosyl-(1->4)-N-acetyl-beta-D-glucosaminyl derivative + GDP-beta-L-fucose = a beta-D-galactosyl-(1->4)-[alpha-L-fucosyl-(1->3)]-N-acetyl-beta-D-glucosaminyl derivative + GDP + H(+) [RHEA:14257]
  an alpha-Neu5Ac-(2->3)-beta-D-Gal-(1->4)-beta-D-GlcNAc-(1->3)-beta-D-Gal-(1->4)-[alpha-L-Fuc-(1->3)]-beta-D-GlcNAc derivative + GDP-beta-L-fucose = an alpha-Neu5Ac-(2->3)-beta-D-Gal-(1->4)-[alpha-L-Fuc-(1->3)]-beta-D-GlcNAc-(1->3)-beta-D-Gal-(1->4)-[alpha-L-Fuc-(1->3)]-beta-D-GlcNAc derivative + GDP + H(+) [RHEA:52864]
  beta-D-galactosyl-(1->4)-N-acetyl-D-glucosamine + GDP-beta-L-fucose = beta-D-galactosyl-(1->4)-[alpha-L-fucosyl-(1->3)]-N-acetyl-D-glucosamine + GDP + H(+) [RHEA:62824]
  a beta-D-galactosyl-(1->3)-N-acetyl-beta-D-glucosaminyl derivative + GDP-beta-L-fucose = a beta-D-galactosyl-(1->3)-[alpha-L-fucosyl-(1->4)]-N-acetyl-beta-D-glucosaminyl derivative + GDP + H(+) [RHEA:23628]
  an alpha-Neu5Ac-(2->3)-beta-D-Gal-(1->3)-D-GlcNAc derivative + GDP-beta-L-fucose = an alpha-Neu5Ac-(2->3)-beta-D-Gal-(1->3)-[alpha-L-Fuc-(1->4)]-beta-D-GlcNAc derivative + GDP + H(+) [RHEA:62904]
Member: 4-galactosyl-N-acetylglucosaminide 3-alpha-L-fucosyltransferase (EC 2.4.1.152). Genes: FUT4 (A0A452EGX4)
  an N-acetyl-alpha-neuraminyl-(2->3)-beta-D-galactosyl-(1->4)-N-acetyl-beta-D-glucosaminyl derivative + GDP-beta-L-fucose = an alpha-Neu5Ac-(2->3)-beta-D-Gal-(1->4)-[alpha-L-Fuc-(1->3)]-beta-D-GlcNAc derivative + GDP + H(+) [RHEA:56076]
  a beta-D-galactosyl-(1->4)-N-acetyl-beta-D-glucosaminyl derivative + GDP-beta-L-fucose = a beta-D-galactosyl-(1->4)-[alpha-L-fucosyl-(1->3)]-N-acetyl-beta-D-glucosaminyl derivative + GDP + H(+) [RHEA:14257]
  an alpha-Neu5Ac-(2->3)-beta-D-Gal-(1->4)-beta-D-GlcNAc-(1->3)-beta-D-Gal-(1->4)-beta-D-GlcNAc derivative + GDP-beta-L-fucose = an alpha-Neu5Ac-(2->3)-beta-D-Gal-(1->4)-beta-D-GlcNAc-(1->3)-beta-D-Gal-(1->4)-[alpha-L-Fuc-(1->3)]-beta-D-GlcNAc derivative + GDP + H(+) [RHEA:68044]
  an alpha-Neu5Ac-(2->3)-beta-D-Gal-(1->4)-beta-D-GlcNAc6S derivative + GDP-beta-L-fucose = an alpha-Neu5Ac-(2->3)-beta-D-Gal-(1->4)-[alpha-L-Fuc-(1->3)]-beta-D-GlcNAc6S derivative + GDP + H(+) [RHEA:62004]
Member. Genes: UGGT2 (A0A452DT37), UGGT1 (A0A452F043)
  N(4)-(alpha-D-Man-(1->2)-alpha-D-Man-(1->2)-alpha-D-Man-(1->3)-[alpha-D-Man-(1->2)-alpha-D-Man-(1->3)-[alpha-D-Man-(1->2)-alpha-D-Man-(1->6)]-alpha-D-Man-(1->6)]-beta-D-Man-(1->4)-beta-D-GlcNAc-(1->4)-beta-D-GlcNAc)-L-asparaginyl-[protein] (N-glucan mannose isomer 9A1,2,3B1,2,3) + UDP-alpha-D-glucose = N(4)-(alpha-D-Glc-(1->3)-alpha-D-Man-(1->2)-alpha-D-Man-(1->2)-alpha-D-Man-(1->3)-[alpha-D-Man-(1->2)-alpha-D-Man-(1->3)-[alpha-D-Man-(1->2)-alpha-D-Man-(1->6)]-alpha-D-Man-(1->6)]-beta-D-Man-(1->4)-beta-D-GlcNAc-(1->4)-beta-D-GlcNAc)-L-asparaginyl-[protein] + UDP + H(+) [RHEA:61304]
Member: EGF-domain serine xylosyltransferase (EC 2.4.2.63); EGF-domain serine glucosyltransferase (EC 2.4.1.376). Genes: POGLUT3 (A0A452FHJ0), POGLUT2 (A0A452FYZ5)
  L-seryl-[EGF-like domain protein] + UDP-alpha-D-xylose = 3-O-(beta-D-xylosyl)-L-seryl-[EGF-like domain protein] + UDP + H(+) [RHEA:62016]
  L-seryl-[EGF-like domain protein] + UDP-alpha-D-glucose = 3-O-(beta-D-glucosyl)-L-seryl-[EGF-like domain protein] + UDP + H(+) [RHEA:58116]
Member: peptide-O-fucosyltransferase (EC 2.4.1.221). Genes: POFUT1 (A0A452FHP2), FUT10 (A0A452G4H0)
  L-seryl-[protein] + GDP-beta-L-fucose = 3-O-(alpha-L-fucosyl)-L-seryl-[protein] + GDP + H(+) [RHEA:63644]
  L-threonyl-[protein] + GDP-beta-L-fucose = 3-O-(alpha-L-fucosyl)-L-threonyl-[protein] + GDP + H(+) [RHEA:70491]
Member: peptide-O-fucosyltransferase (EC 2.4.1.221). Genes: FUT11 (A0A452DKI8), POFUT1 (A0A452FHC7)
  L-threonyl-[protein] + GDP-beta-L-fucose = 3-O-(alpha-L-fucosyl)-L-threonyl-[protein] + GDP + H(+) [RHEA:70491]
  L-seryl-[protein] + GDP-beta-L-fucose = 3-O-(alpha-L-fucosyl)-L-seryl-[protein] + GDP + H(+) [RHEA:63644]
Member: polyprenal reductase (EC 1.3.1.94); 3-oxo-5alpha-steroid 4-dehydrogenase (NADP(+)) (EC 1.3.1.22). Genes: SRD5A3 (A0A452FA87)
  a di-trans,poly-cis-dolichal + NADP(+) = a di-trans,poly-cis-polyprenal + NADPH + H(+) [RHEA:80727]
  androst-4-ene-3,17-dione + NADPH + H(+) = 5alpha-androstan-3,17-dione + NADP(+) [RHEA:50816]
  17beta-hydroxy-5alpha-androstan-3-one + NADP(+) = testosterone + NADPH + H(+) [RHEA:50820]
  a 3-oxo-5alpha-steroid + NADP(+) = a 3-oxo-Delta(4)-steroid + NADPH + H(+) [RHEA:54384]
Member: polyprenal reductase (EC 1.3.1.94); 3-oxo-5alpha-steroid 4-dehydrogenase (NADP(+)) (EC 1.3.1.22). Genes: SRD5A3 (A0A452FAI0)
  a di-trans,poly-cis-dolichal + NADP(+) = a di-trans,poly-cis-polyprenal + NADPH + H(+) [RHEA:80727]
  androst-4-ene-3,17-dione + NADPH + H(+) = 5alpha-androstan-3,17-dione + NADP(+) [RHEA:50816]
  a 3-oxo-5alpha-steroid + NADP(+) = a 3-oxo-Delta(4)-steroid + NADPH + H(+) [RHEA:54384]
  17beta-hydroxy-5alpha-androstan-3-one + NADP(+) = testosterone + NADPH + H(+) [RHEA:50820]
Member: polyprenal reductase (EC 1.3.1.94); 3-oxo-5alpha-steroid 4-dehydrogenase (NADP(+)) (EC 1.3.1.22). Genes: SRD5A3 (A0A452FA97)
  a di-trans,poly-cis-dolichal + NADP(+) = a di-trans,poly-cis-polyprenal + NADPH + H(+) [RHEA:80727]
  17beta-hydroxy-5alpha-androstan-3-one + NADP(+) = testosterone + NADPH + H(+) [RHEA:50820]
  androst-4-ene-3,17-dione + NADPH + H(+) = 5alpha-androstan-3,17-dione + NADP(+) [RHEA:50816]
  a 3-oxo-5alpha-steroid + NADP(+) = a 3-oxo-Delta(4)-steroid + NADPH + H(+) [RHEA:54384]
Other members. Genes: DAD1 (G1DFN2), RPN2 (A0A452DMJ8), GALNT5 (A0A452DMV3), OGT (A0A452DMY3), DPM3 (A0A452DMZ0), TMTC3 (A0A452DU52), RPN1 (A0A452DUP3), ENSCHIG00000008129.1 (A0A452DW59), EXT1 (A0A452DZC6), GALNT14 (A0A452E9X0), GALNT18 (A0A452EAU1), ENSCHIG00000012738.1 (A0A452EDU8), POGLUT1 (A0A452EF37), MAGT1 (A0A452EIS7), DPM2 (A0A452EK62), GALNT8 (A0A452ENQ6), TMTC4 (A0A452ENZ9), DDOST (A0A452EQX3), ALG8 (A0A452EQZ6), LOC108634094 (A0A452ET24), ALG9 (A0A452EZ02), GALNT1 (A0A452F6U0), TMTC2 (A0A452FIP0), TUSC3 (A0A452FLG7), ENSCHIG00000022102.1 (A0A452FLT3), GALNT13 (A0A452FNN6), TMTC1 (A0A452FNR0), B4GALT1 (A0A452G7V0)

Pathway: protein glycosylation (protein modification) in Capra hircus.
